EMBL GEMs Streptacidiphilus melanogenes NBRC 103184: Central Metabolism
Organism: Streptacidiphilus melanogenes NBRC 103184
6 reactions and 10 genes.
The model file names no subsystems; reactions are grouped by the subsystem or pathway that their identifiers have in BiGG, VMH, KEGG or MetaCyc, so a group may be only a fragment of its pathway.

1. Glycerol-3-phosphate dehydrogenase (FAD) (G3PD), EC 1.1.99.5
   FAD + Glycerol 3-phosphate -> Dihydroxyacetone phosphate + FADH2  (cytosol)
   Genes: WP_042381358.1

2. Gamma-hydroxybutyrate dehydrogenase (NADPH) (GHBDHy), EC 1.1.1.-, 1.1.1.
   H+ + NADPH + Succinic semialdehyde <-> Gamma-hydroxybutyrate + NADP+  (cytosol)
   Genes: WP_042383418.1

3. Isobutyryl-CoA mutase (IBTMr), EC 5.4.99.13
   Butanoyl-CoA <-> Isobutyryl-CoA  (cytosol)
   Genes: WP_042383285.1 and WP_042383334.1

4. Inositol 2-dehydrogenase (INS2D), EC 1.1.1.18
   Myo-Inositol + NAD+ -> H+ + NADH + 2-Inosose  (cytosol)
   Genes: WP_042378717.1 or WP_042384185.1 or WP_042384312.1

5. 3-oxoacid CoA-transferase (Succinyl-CoA: acetoacetate) (OCOAT1), EC 2.8.3.5
   Acetoacetate + Succinyl-CoA -> Acetoacetyl-CoA + Succinate  (cytosol)
   Genes: WP_042381504.1 and WP_084724888.1

6. Pyruvate,phosphate dikinase. (PPDK), EC 2.7.9.1
   ATP + Phosphate + Pyruvate -> AMP + H+ + Phosphoenolpyruvate + Diphosphate  (cytosol)
   Genes: WP_042386769.1

Genes: WP_042381358.1, WP_042383418.1, WP_042383285.1, WP_042383334.1, WP_042378717.1, WP_042384185.1, WP_042384312.1, WP_042381504.1, WP_084724888.1, WP_042386769.1